MapMan bin: Lipid metabolism > sphingolipid biosynthesis > glycosylinositol phosphorylceramide (GIPC) biosynthesis > GIPC mannosyltransferase (GMT1)
Species: Eucalyptus grandis
Database: MapMan bin assignment (PLAZA 5.0)
Identifier: 5.4.14.3
Parent bin: Lipid metabolism > sphingolipid biosynthesis > glycosylinositol phosphorylceramide (GIPC) biosynthesis

Genes assigned to this bin (2):
- LOC104454377 (glycosyltransferase family 64 protein C4)
- LOC104424321 (glycosyltransferase family 64 protein C4)
